A KEGG organism pathway
Organism: Pelolinea submarina (Prokaryotes > Bacteria > Chloroflexota > Pelolinea)
Projected from a reference pathway through KEGG orthologs, so not all of it need apply to this organism.

[Genes]
Pelsub_P1849: 6-phosphofructokinase 1 [K00850; EC 2.7.1.11]
Pelsub_P2459: polyribonucleotide nucleotidyltransferase [K00962; EC 2.7.7.8]
Pelsub_P2176: poly(A) polymerase [K00970; EC 2.7.7.19]
Pelsub_P1541: enolase [K01689; EC 4.2.1.11]
Pelsub_P2386: chaperonin GroEL [K04077; EC 5.6.1.7]
Pelsub_P0958: ATP-dependent RNA helicase DeaD [K05592; EC 5.6.2.7]
unnamed (Pelsub_P2062): ATP-dependent RNA helicase RhlE [K11927; EC 5.6.2.7]
Pelsub_P1879: exoribonuclease II [K12573; EC 3.1.13.1]
Pelsub_P0002: ribonuclease J [K12574; EC 3.1.-.-]
Pelsub_P1503: ribonucrease Y [K18682; EC 3.1.-.-]

The pathway described above: RNA degradation - Pelolinea submarina
KEGG pathway psub03018
Class: Genetic Information Processing > Folding, sorting and degradation
